Selenocysteinyl-tRNA(Sec) biosynthesis in Microbacterium oxydans

Class: Aminoacyl-tRNA biosynthesis. Proteins placed by automatic annotation (unreviewed entries).

Sub-pathway: L-seryl-tRNA(Sec) from L-serine and tRNA(Sec)
Step 1 of 1: serine--tRNA ligase (EC 6.1.1.11). Genes: serS (RS83_01641, A0A0F0LDH8)
  tRNA(Sec) + L-serine + ATP = L-seryl-tRNA(Sec) + AMP + diphosphate + H(+) [RHEA:42580]
  tRNA(Ser) + L-serine + ATP = L-seryl-tRNA(Ser) + AMP + diphosphate + H(+) [RHEA:12292]
